# O-Antigen nucleotide sugar biosynthesis - Sulfitobacter indolifex
KEGG pathway sinl00541
Organism: Sulfitobacter indolifex (Prokaryotes > Bacteria > Alphaproteobacteria > Sulfitobacter)
Derived from the reference map by orthology, which does not show that the pathway is active here.
Class: Metabolism > Glycan biosynthesis and metabolism

[dTDP-L-Rha biosynthesis, Glc-1P => dTDP-L-Rha (module M00793, complete in this genome)]
1) D-Glucose 1-phosphate => dTDP-glucose. dTTP + D-Glucose 1-phosphate <=> Diphosphate + dTDP-glucose (R02328, EC 2.7.7.24). Catalysed by glucose-1-phosphate thymidylyltransferase: rfbA_1 (DSM14862_03318), rfbA_2 (DSM14862_03795).
2) dTDP-glucose => dTDP-4-oxo-6-deoxy-D-glucose. dTDP-glucose <=> dTDP-4-oxo-6-deoxy-D-glucose + H2O (R06513, EC 4.2.1.46). Catalysed by dTDP-glucose 4,6-dehydratase: rffG_1 (DSM14862_03316), rffG_2 (DSM14862_03797).
3) dTDP-4-oxo-6-deoxy-D-glucose <=> dTDP-4-dehydro-beta-L-rhamnose (R06514, EC 5.1.3.13). Catalysed by dTDP-4-dehydrorhamnose 3,5-epimerase: rfbC_1 (DSM14862_03315), rfbC_2 (DSM14862_03798).
4) dTDP-4-dehydro-beta-L-rhamnose => dTDP-L-rhamnose. dTDP-L-rhamnose + NADP+ <=> dTDP-4-dehydro-beta-L-rhamnose + NADPH + H+ (R02777, EC 1.1.1.133). Catalysed by dTDP-4-dehydrorhamnose reductase: rfbD_2 (DSM14862_03317), rfbD_3 (DSM14862_03796).

[CMP-KDO biosynthesis, ribulose-5P => CMP-KDO (module M00063, partly present)]
1) D-Ribulose 5-phosphate <=> D-Arabinose 5-phosphate. D-Arabinose 5-phosphate <=> D-Ribulose 5-phosphate (R01530, EC 5.3.1.13). Catalysed by arabinose-5-phosphate isomerase: kdsD (DSM14862_00182).
2) D-Arabinose 5-phosphate => 3-Deoxy-D-manno-octulosonate 8-phosphate. 3-Deoxy-D-manno-octulosonate 8-phosphate + Orthophosphate <=> Phosphoenolpyruvate + D-Arabinose 5-phosphate + H2O (R03254, EC 2.5.1.55). Catalysed by 2-dehydro-3-deoxyphosphooctonate aldolase (KDO 8-P synthase): kdsA (DSM14862_02315).
3) 3-Deoxy-D-manno-octulosonate 8-phosphate => 3-Deoxy-D-manno-octulosonate. Reaction R03350. No gene is listed for this step.
4) 3-Deoxy-D-manno-octulosonate => CMP-3-deoxy-D-manno-octulosonate. CTP + 3-Deoxy-D-manno-octulosonate <=> Diphosphate + CMP-3-deoxy-D-manno-octulosonate (R03351, EC 2.7.7.38). Catalysed by 3-deoxy-manno-octulosonate cytidylyltransferase (CMP-KDO synthetase): kdsB (DSM14862_00019).

[UDP-GalNAcA biosynthesis, UDP-GlcNAc => UDP-GalNAcA (module M01036, partly present)]
1) UDP-N-acetyl-alpha-D-glucosamine => UDP-N-acetyl-2-amino-2-deoxy-D-glucuronate. UDP-N-acetyl-alpha-D-glucosamine + 2 NAD+ + H2O <=> UDP-N-acetyl-2-amino-2-deoxy-D-glucuronate + 2 NADH + 2 H+ (R00421, EC 1.1.1.136). Catalysed by UDP-N-acetyl-D-glucosamine/UDP-N-acetyl-D-galactosamine dehydrogenase: wbpA_1 (DSM14862_03279), wbpA_2 (DSM14862_03535).
2) UDP-N-acetyl-2-amino-2-deoxy-D-glucuronate <=> UDP-N-acetyl-D-galactosaminuronic acid. Reaction R08706. No gene is listed for this step.
3) From the substrate of step 1: UDP-N-acetyl-alpha-D-glucosamine => UDP-N-acetyl-D-galactosamine. Reaction R00418. No gene is listed for this step.
4) UDP-N-acetyl-D-galactosamine => UDP-N-acetyl-D-galactosaminuronic acid. UDP-N-acetyl-D-galactosamine + 2 NAD+ + H2O <=> UDP-N-acetyl-D-galactosaminuronic acid + 2 NADH + 2 H+ (R06894, EC 1.1.1.-). Catalysed by UDP-N-acetyl-D-glucosamine/UDP-N-acetyl-D-galactosamine dehydrogenase: wbpA_1, wbpA_2.

[Further reactions]
  UDP-glucose => UDP-glucuronate. UDP-glucose + H2O + 2 NAD+ <=> UDP-glucuronate + 2 NADH + 2 H+ (R00286, EC 1.1.1.22). Catalysed by UDPglucose 6-dehydrogenase: ugd_1 (DSM14862_03461), ugd_2 (DSM14862_03521), ugd_3 (DSM14862_03646).
  UDP-N-acetyl-alpha-D-glucosamine <=> UDP-N-acetyl-D-mannosamine (R00420, EC 5.1.3.14). Catalysed by UDP-N-acetylglucosamine 2-epimerase (non-hydrolysing): wbpI (DSM14862_03525).
  D-Mannose 1-phosphate <=> GDP-mannose. GTP + D-Mannose 1-phosphate <=> Diphosphate + GDP-mannose (R00885, EC 2.7.7.13). Catalysed by mannose-1-phosphate guanylyltransferase / mannose-6-phosphate isomerase: algA_1 (DSM14862_03340), algA_2 (DSM14862_03767).
  D-Glucose 1-phosphate <=> UDP-glucose. UTP + D-Glucose 1-phosphate <=> Diphosphate + UDP-glucose (R00289, EC 2.7.7.9). Catalysed by UTP--glucose-1-phosphate uridylyltransferase: gtaB_1 (DSM14862_00017), gtaB_2 (DSM14862_03538).
  N-Acetyl-alpha-D-glucosamine 1-phosphate => UDP-N-acetyl-alpha-D-glucosamine. UTP + N-Acetyl-alpha-D-glucosamine 1-phosphate <=> Diphosphate + UDP-N-acetyl-alpha-D-glucosamine (R00416, EC 2.7.7.23). Catalysed by bifunctional UDP-N-acetylglucosamine pyrophosphorylase / glucosamine-1-phosphate N-acetyltransferase: glmU (DSM14862_01152).

[Modules complete in this genome]
  dTDP-L-Rha biosynthesis, Glc-1P => dTDP-L-Rha (M00793)
